EMBL GEMs Actinomadura mexicana DSM 44485: Reactions with no subsystem
Organism: Actinomadura mexicana DSM 44485
23 reactions and 17 genes.

1. Alcohol dehydrogenase (propanol) (ALCD3), EC 1.1.1.202
   NAD+ + 1-Propanol <-> H+ + NADH + Propanal  (cytosol)
   Genes: WP_089313284.1

2. Arsenate reductase (thioredoxin) (ASR2), EC 1.20.4.4
   Arsenate + Reduced thioredoxin -> Arsenite + H2O + Oxidized thioredoxin  (cytosol)
   Genes: WP_089316852.1

3. 4 carboxymuconolactone decarboxylase (CMLDC), EC 4.1.1.44
   4-Carboxymuconolactone -> CO2 + H+ + 5-Oxo-4,5-dihydrofuran-2-acetate  (cytosol)
   Genes: WP_089312917.1

4. Cystathionine b synthase (CYSTS_2)
   L-Homocysteine + L-Serine -> H2O + L Cystathionine  (cytosol)

5. Cystathionine g lyase (CYSTGL_1)
   H2O + L Cystathionine -> 2-Oxobutanoate + L-Cysteine + Ammonium  (cytosol)
   Genes: WP_089316049.1

6. Cysteine lyase (nadph) (CYSLY3)
   L-Cysteine + H+ + NADPH -> L-Alanine + Hydrogen sulfide + NADP+  (cytosol)
   Genes: WP_089310320.1

7. Biomass reaction (Growth)
   0.000215957 10-Formyltetrahydrofolate + 0.497466 L-Alanine + 0.000215957 S-Adenosyl-L-methionine + 0.286451 L-Arginine + 0.233442 L-Asparagine + 0.233442 L-Aspartate + 52.4155 ATP + 0.00504062 Calcium + 0.00504062 Chloride + 0.000557809 CoA + 9.68419e-05 Co2+ + 0.129292 CTP + 0.000686609 Cu2+ + 0.0886878 L-Cysteine + 0.0253397 DATP + 0.0261638 DCTP + 0.0261638 DGTP + 0.0253397 DTTP + 0.000215957 FAD + 0.00650293 Fe2+ + 0.00756142 Fe3+ + 0.254849 L-Glutamine + 0.254849 L-Glutamate + 0.59329 Glycine + 0.208303 GTP + 47.0666 H2O + 0.0917461 L-Histidine + 0.281354 L-Isoleucine + 0.189029 Potassium + 0.436303 L-Leucine + 0.332324 L-Lysine + 0.148832 L-Methionine + 0.00840103 Magnesium + 0.000215957 5,10-Methylenetetrahydrofolate + 0.000669178 Mn2+ + 9.68419e-05 Menaquinol 8 + 0.00177318 NAD+ + 0.000432883 NADP+ + 0.179414 L-Phenylalanine + 0.214074 L-Proline + 0.000215957 Pyridoxal 5'-phosphate + 0.000215957 Riboflavin + 0.208977 L-Serine + 0.004201 Sulfate + 0.000215957 5,6,7,8-Tetrahydrofolate + 0.000215957 Thiamine diphosphate + 0.245675 L-Threonine + 0.0550478 L-Tryptophan + 0.133541 L-Tyrosine + 0.0968419 Undecaprenyl-diphospho-N-acetylmuramoyl-(N-acetylglucosamine)-L-ala-D-glu-meso-2,6-diaminopimeloyl-D-ala-D-ala + 0.139553 UTP + 0.409798 L-Valine + 0.000330231 Zinc -> 52.2462 ADP + 52.2462 H+ + 52.242 Phosphate + 0.749462 Diphosphate  (cytosol)

8. 3 hydroxyacyl CoA dehydratase  3 hydroxydodecanoyl CoA (ECOAH5_2)
   (S)-3-Hydroxydodecanoyl-CoA <-> H2O + Trans Dodec 2 enoyl CoA  (cytosol)
   Genes: WP_089314790.1 or WP_089316633.1

9. 3 hydroxyacyl CoA dehydrogenase  acetoacetyl CoA (HACD1_2)
   Acetoacetyl-CoA + H+ + NADH <-> NAD+ + S 3 Hydroxybutyryl CoA  (cytosol)
   Genes: WP_089310063.1

10. 3 hydroxyacyl CoA dehydratase  3 hydroxybutanoyl CoA (ECOAH1_2)
   S 3 Hydroxybutyryl CoA <-> Crotonoyl-CoA + H2O  (cytosol)
   Genes: WP_089314790.1 or WP_089316633.1

11. Acetohydroxy acid isomeroreductase (KARA1i), EC 1.1.1.86
   (S)-2-Acetolactate + H+ + NADPH -> (R)-2,3-Dihydroxy-3-methylbutanoate + NADP+  (cytosol)
   Genes: WP_089312971.1

12. 3-ketoacyl-CoA thiolase (KAT2), EC 2.3.1.9
   3-Oxohexanoyl-CoA + CoA -> Acetyl-CoA + Butanoyl-CoA  (cytosol)
   Genes: WP_089311380.1 or WP_089313587.1

13. Hydroxymethylglutaryl CoA synthase (ir) (HMGCOASi), EC 2.3.3.10
   Acetoacetyl-CoA + Acetyl-CoA + H2O -> CoA + H+ + Hydroxymethylglutaryl CoA  (cytosol)

14. 3-ketoacyl-CoA thiolase (KAT3), EC 2.3.1.9
   3-Oxooctanoyl-CoA + CoA -> Acetyl-CoA + Hexanoyl-CoA (n-C6:0CoA)  (cytosol)
   Genes: WP_089311380.1 or WP_089313587.1

15. 3-ketoacyl-CoA thiolase (KAT4), EC 2.3.1.9
   3-Oxodecanoyl-CoA + CoA -> Acetyl-CoA + Octanoyl-CoA (n-C8:0CoA)  (cytosol)
   Genes: WP_089311380.1 or WP_089313587.1

16. 3-ketoacyl-CoA thiolase (KAT5), EC 2.3.1.9
   3-Oxododecanoyl-CoA + CoA -> Acetyl-CoA + Decanoyl-CoA (n-C10:0CoA)  (cytosol)
   Genes: WP_089311380.1 or WP_089313587.1

17. 3-ketoacyl-CoA thiolase (KAT6), EC 2.3.1.9
   3-Oxotetradecanoyl-CoA + CoA -> Acetyl-CoA + Dodecanoyl-CoA (n-C12:0CoA)  (cytosol)
   Genes: WP_089311380.1 or WP_089313587.1

18. 3-ketoacyl-CoA thiolase (KAT7), EC 2.3.1.9
   3-Oxohexadecanoyl-CoA + CoA -> Acetyl-CoA + Tetradecanoyl-CoA (n-C14:0CoA)  (cytosol)
   Genes: WP_089311380.1 or WP_089313587.1

19. NADH oxidase (NOX), EC 1.6.3.3
   H+ + NADH + O2 -> Hydrogen peroxide + NAD+  (cytosol)
   Genes: WP_089314402.1 and WP_089315608.1

20. OP4ENH3, EC 4.2.1.80
   H2O + 2-Oxopent-4-enoate -> 4-Hydroxy-2-oxopentanoate  (cytosol)
   Genes: WP_089316649.1

21. Phosphoglycerate kinase (PGK_1)
   3-Phospho-D-glyceroyl phosphate + ADP <-> 3-Phospho-D-glycerate + ATP  (cytosol)
   Genes: WP_089313388.1

22. Phosphoglycerate mutase (PGM_1), EC 5.4.2.12
   3-Phospho-D-glycerate <-> D-Glycerate 2-phosphate  (cytosol)
   Genes: WP_089316638.1

23. PPGKr, EC 3.1.3.9
   D-Glucose 6-phosphate + H2O -> D-Glucose + Phosphate  (cytosol)
   Genes: WP_089311957.1